Organism: Zostera marina
Source: MapMan bin assignment (PLAZA 5.0)

Genes assigned to this bin (1):
- Zosma03g30500

MapMan bin: Phytohormone action > gibberellin > modification and degradation > gibberellin modification enzyme (ELA)
Identifier: 11.6.3.1
Parent bin: Phytohormone action > gibberellin > modification and degradation
